# Pentose phosphate pathway - Aythya fuligula (tufted duck)
KEGG pathway aful00030
Organism: Aythya fuligula (tufted duck) (Eukaryotes > Animals > Birds > Anseriformes)
The steps and any description are KEGG's general ones. This genome's genes are matched to them by orthology.
Class: Metabolism > Carbohydrate metabolism

Pentose phosphate pathway (Pentose phosphate cycle) (module M00004, complete in this genome)
1) beta-D-Glucose 6-phosphate => D-Glucono-1,5-lactone 6-phosphate. beta-D-Glucose 6-phosphate + NADP+ <=> D-Glucono-1,5-lactone 6-phosphate + NADPH + H+ (R02736, EC 1.1.1.363, 1.1.1.49). Catalysed by hexose-6-phosphate dehydrogenase: H6PD (116497492).
2) D-Glucono-1,5-lactone 6-phosphate => 6-Phospho-D-gluconate. D-Glucono-1,5-lactone 6-phosphate + H2O <=> 6-Phospho-D-gluconate (R02035, EC 3.1.1.31). Catalysed by hexose-6-phosphate dehydrogenase: H6PD.
3) 6-Phospho-D-gluconate => D-Ribulose 5-phosphate. 6-Phospho-D-gluconate + NADP+ <=> D-Ribulose 5-phosphate + CO2 + NADPH + H+ (R01528, EC 1.1.1.44). Catalysed by 6-phosphogluconate dehydrogenase: PGD (116497690). Alternatively: 6-Phospho-D-gluconate + NAD+ <=> D-Ribulose 5-phosphate + CO2 + NADH + H+ (R10221, EC 1.1.1.343). Catalysed by 6-phosphogluconate dehydrogenase: PGD.
4) D-Ribulose 5-phosphate <=> D-Xylulose 5-phosphate (R01529, EC 5.1.3.1). Catalysed by ribulose-phosphate 3-epimerase: RPE (116490477).
5) From the product of step 3: D-Ribulose 5-phosphate <=> D-Ribose 5-phosphate. D-Ribose 5-phosphate <=> D-Ribulose 5-phosphate (R01056, EC 5.3.1.6). Catalysed by ribose 5-phosphate isomerase A: RPIA (116489284).
6) D-Ribose 5-phosphate + D-Xylulose 5-phosphate <=> Sedoheptulose 7-phosphate + D-Glyceraldehyde 3-phosphate. Sedoheptulose 7-phosphate + D-Glyceraldehyde 3-phosphate <=> D-Ribose 5-phosphate + D-Xylulose 5-phosphate (R01641, EC 2.2.1.1). Catalysed by transketolase: TKT (116492906).
7) Sedoheptulose 7-phosphate + D-Glyceraldehyde 3-phosphate <=> D-Erythrose 4-phosphate + D-Fructose 6-phosphate (R08575, EC 2.2.1.2). Catalysed by transaldolase: TALDO1 (116490194).
8) D-Erythrose 4-phosphate + D-Xylulose 5-phosphate <=> D-Fructose 6-phosphate + D-Glyceraldehyde 3-phosphate. D-Fructose 6-phosphate + D-Glyceraldehyde 3-phosphate <=> D-Erythrose 4-phosphate + D-Xylulose 5-phosphate (R01067, EC 2.2.1.1). Catalysed by transketolase: TKT.
9) D-Fructose 6-phosphate <=> alpha-D-Glucose 6-phosphate. alpha-D-Glucose 6-phosphate <=> D-Fructose 6-phosphate (R13199, EC 5.3.1.9). Catalysed by glucose-6-phosphate isomerase: GPI (116493871).
10) alpha-D-Glucose 6-phosphate <=> beta-D-Glucose 6-phosphate (R02739, EC 5.3.1.9). Catalysed by glucose-6-phosphate isomerase: GPI.

Further reactions
- D-Fructose 6-phosphate => D-Fructose 1,6-bisphosphate. ATP + D-Fructose 6-phosphate <=> ADP + D-Fructose 1,6-bisphosphate (R00756, EC 2.7.1.11). Catalysed by 6-phosphofructokinase 1: PFKL (116492676), PFKM (116500032), PFKP (116486263).
- D-Fructose 1,6-bisphosphate <=> D-Glyceraldehyde 3-phosphate. D-Fructose 1,6-bisphosphate <=> Glycerone phosphate + D-Glyceraldehyde 3-phosphate (R01068, EC 4.1.2.13). Catalysed by fructose-bisphosphate aldolase, class I: ALDOC (116497298), ALDOB (116501054), ALDOA (116501754).
- D-Ribose 5-phosphate <=> 5-Phospho-alpha-D-ribose 1-diphosphate. ATP + D-Ribose 5-phosphate <=> AMP + 5-Phospho-alpha-D-ribose 1-diphosphate (R01049, EC 2.7.6.1). Catalysed by ribose-phosphate pyrophosphokinase: PRPS2 (116497215), PRPS1 (116494366).
- D-Fructose 1,6-bisphosphate => D-Fructose 6-phosphate. D-Fructose 1,6-bisphosphate + H2O <=> D-Fructose 6-phosphate + Orthophosphate (R00762, EC 3.1.3.11). Catalysed by fructose-1,6-bisphosphatase I: 116500851, 116500893.
- alpha-D-Glucose 6-phosphate <=> beta-D-Fructose 6-phosphate (R02740, EC 5.3.1.9). Catalysed by glucose-6-phosphate isomerase: GPI.
- D-Gluconic acid => 6-Phospho-D-gluconate. ATP + D-Gluconic acid <=> ADP + 6-Phospho-D-gluconate (R01737, EC 2.7.1.12). Catalysed by gluconokinase: IDNK (116500404).
- D-Glycerate => 2-Phospho-D-glycerate. D-Glycerate + ATP <=> 2-Phospho-D-glycerate + ADP (R08572, EC 2.7.1.165). Catalysed by glycerate 2-kinase: GLYCTK (116493243).
- D-Glucono-1,5-lactone => D-Gluconic acid. D-Glucono-1,5-lactone + H2O <=> D-Gluconic acid (R01519, EC 3.1.1.17). Catalysed by gluconolactonase: 116494510, 116496513.
- D-Ribose <=> D-Ribose 5-phosphate. ATP + D-Ribose <=> ADP + D-Ribose 5-phosphate (R01051, EC 2.7.1.15). Catalysed by ribokinase: RBKS (116488056).
- alpha-D-Ribose 1-phosphate <=> D-Ribose 5-phosphate (R01057, EC 5.4.2.2, 5.4.2.7). Catalysed by phosphoglucomutase: PGM1 (116492112); phosphoglucomutase / phosphopentomutase: PGM2 (116488876).
- Sedoheptulose => Sedoheptulose 7-phosphate. ATP + Sedoheptulose <=> ADP + Sedoheptulose 7-phosphate (R01844, EC 2.7.1.14). Catalysed by sedoheptulokinase: SHPK (116497426).
- 2-Deoxy-D-ribose 1-phosphate <=> 2-Deoxy-D-ribose 5-phosphate (R02749, EC 5.4.2.7). Catalysed by phosphoglucomutase / phosphopentomutase: PGM2.
- 2-Deoxy-D-ribose 5-phosphate <=> D-Glyceraldehyde 3-phosphate. 2-Deoxy-D-ribose 5-phosphate <=> D-Glyceraldehyde 3-phosphate + Acetaldehyde (R01066, EC 4.1.2.4). Catalysed by deoxyribose-phosphate aldolase: DERA (116501856).
- Deoxyribose <=> 2-Deoxy-D-ribose 5-phosphate. 2-Deoxy-D-ribose 5-phosphate + ADP <=> Deoxyribose + ATP (R02750, EC 2.7.1.15). Catalysed by ribokinase: RBKS.

Modules complete in this genome
- Pentose phosphate pathway (Pentose phosphate cycle) (M00004)
- PRPP biosynthesis, ribose-5P => PRPP (M00005)
- Pentose phosphate pathway, oxidative phase, glucose-6P => ribulose-5P (M00006)
- Pentose phosphate pathway, non-oxidative phase, fructose-6P => ribose-5P (M00007)
